Nutrient uptake > nitrogen assimilation > ammonium assimilation > glutamine synthetase activities
Acer truncatum, MapMan bin assignment (PLAZA 5.0)

Identifier: 25.1.4.1
Parent bin: Nutrient uptake > nitrogen assimilation > ammonium assimilation
Child terms with annotated genes: Nutrient uptake > nitrogen assimilation > ammonium assimilation > glutamine synthetase activities > cytosolic glutamine synthetase (GLN1) (2); Nutrient uptake > nitrogen assimilation > ammonium assimilation > glutamine synthetase activities > plastidial glutamine synthetase (GLN2) (1)

Nutrient uptake > nitrogen assimilation > ammonium assimilation > glutamine synthetase activities > cytosolic glutamine synthetase (GLN1) (2):
Atru.chr1.1985 Atru.chr11.1172

Nutrient uptake > nitrogen assimilation > ammonium assimilation > glutamine synthetase activities > plastidial glutamine synthetase (GLN2) (1):
- Atru.chr4.2669
